CTP biosynthesis via de novo pathway in Hansschlegelia quercus

Class: Pyrimidine metabolism. Proteins placed by automatic annotation (unreviewed entries).

Sub-pathway: UDP from UMP (UMPK route)
Step 1 of 1: UMP kinase (EC 2.7.4.22). Genes: pyrH (EYR15_16730, A0A4Q9G8Q5)
  UMP + ATP = UDP + ADP [RHEA:24400]

Sub-pathway: CTP from UDP
Step 2 of 2: CTP synthase (glutamine hydrolyzing) (EC 6.3.4.2). Genes: pyrG (EYR15_04835, A0A4Q9GJ89)
  UTP + L-glutamine + ATP + H2O = CTP + L-glutamate + ADP + phosphate + 2 H(+) [RHEA:26426]
  UTP + NH4(+) + ATP = CTP + ADP + phosphate + 2 H(+) [RHEA:16597]
  L-glutamine + H2O = L-glutamate + NH4(+) [RHEA:15889]
